Organism: Balneicella halophila. Proteins placed by automatic annotation (unreviewed entries).

Other members. Genes: C7377_0918 (A0A7L4USC8)

Pathway: L-proline biosynthesis (amino-acid biosynthesis) in Balneicella halophila.
